Phenylalanine biosynthesis I

Organism: Papaver somniferum
Source: Plant Reactome R-PSO-1119389; GO: obsolete L-phenylalanine biosynthetic process from chorismate via phenylpyruvate (GO:0033585)

Inferred computationally, by protein orthology, from the curated rice pathway; names of forms and residue numbers follow that pathway's proteins.

Part of: Amino acid biosynthesis

Steps in order:

Reaction 1: chorismate mutase
Reaction: CRSM [plastid stroma] -> prephenate [cytosol]
Catalysed by: chorismate mutase [cytosol], chorismate mutase activity (EC 5.4.99.5)
Where:
  CRSM = chorismic acid
  prephenate = prephenic acid
  chorismate mutase = any of Homologues of chorismate mutase (LOC_OS02G08410.1), Homologues of chorismate mutase (LOC_OS01G55870.1)
  Homologues of chorismate mutase (LOC_OS02G08410.1) = any of LOC113310207, LOC113322550
  Homologues of chorismate mutase (LOC_OS01G55870.1) = any of LOC113300244, C5167_022670, LOC113273978, LOC113299889
Followed by: step 2

Reaction 2: prephenate dehydratase
Reaction: prephenate -> phenylpyruvate + H2O + CO2
Takes place in: cytosol
Catalysed by: prephenate dehydratase, prephenate dehydratase activity (EC 4.2.1.51)
Where:
  phenylpyruvate = keto-phenylpyruvic acid
  prephenate dehydratase = any of LOC113319398, Homologues of prephenate dehydratase domain containing protein (LOC_OS10G37980.1), Homologues of P-protein (LOC_OS07G49390.1)
  Homologues of prephenate dehydratase domain containing protein (LOC_OS10G37980.1) = any of LOC113272950, LOC113305132
  Homologues of P-protein (LOC_OS07G49390.1) = any of LOC113310388, LOC113322386
Followed by: step 3

Reaction 3: aromatic amino acid transferase
Reaction: phenylpyruvate + L-Glu -> L-Phe + 2OG
Takes place in: cytosol
Catalysed by: Homologues of aminotransferase / tyrosine transaminase, aromatic-amino-acid:2-oxoglutarate transaminase activity (EC 2.6.1.57)
Where:
  L-Glu = L-glutamate(1-)
  L-Phe = L-phenylalanine zwitterion
  2OG = 2-oxoglutarate(2-)
  Homologues of aminotransferase / tyrosine transaminase = any of LOC113334119, LOC113352867, LOC113308110, LOC113318550, LOC113350549, LOC113353418, LOC113348796, LOC113287557
Leads on, in another pathway, to: Conversion of cytosolic phenylpyruvate into phenylacetaldehyde (in Phenylalanine degradation III); Phenylalanine ammonia-lyase (in Phenylpropanoid biosynthesis, initial reactions)

Genes (19): C5167_022670, LOC113272950, LOC113273978, LOC113287557, LOC113299889, LOC113300244, LOC113305132, LOC113308110, LOC113310207, LOC113310388, LOC113318550, LOC113319398, LOC113322386, LOC113322550, LOC113334119, LOC113348796, LOC113350549, LOC113352867, LOC113353418